A KEGG organism pathway
Organism: Paenibacillus hebaui QZ-Y1
Projected from a reference pathway through KEGG orthologs, so not all of it need apply to this organism.
Only part of this genome's gene assignments is listed here.

Genes
  atpA (ACR32F_29530): F-type H+/Na+-transporting ATPase subunit alpha [K02111; EC 7.1.2.2, 7.2.2.1]
  atpD (ACR32F_29520): F-type H+/Na+-transporting ATPase subunit beta [K02112; EC 7.1.2.2, 7.2.2.1]
  qcrB (ACR32F_19350): quinol---cytochrome c reductase cytochrome b subunit, bacillus type [K03887; EC 7.1.1.8]

The pathway described above: Oxidative phosphorylation - Paenibacillus hebaui QZ-Y1
KEGG pathway pheb00190
Class: Metabolism > Energy metabolism
